Organism: Desulforapulum autotrophicum HRM2, genome GCF_000020365.1 (Thermodesulfobacteriota); 7 of 13 orthologous groups of one pathway present.

- PanB, Ketopantoate hydroxymethyltransferase (COG0413; EC 2.1.2.11): HRM2_RS01230 (WP_012662624.1, 263 aa)
- PanE, Ketopantoate reductase (COG1893; EC 1.1.1.169): HRM2_RS15940 (WP_015905071.1, 167 aa)
- GadA, Aspartate 1-decarboxylase (COG0076; EC 4.1.1.11): HRM2_RS18520 (WP_041273368.1, 542 aa)
- PanC, Pantothenate synthetase (pantoate--beta-alanine ligase, AMP-forming) (COG0414; EC 6.3.2.1): HRM2_RS02355 (WP_012662840.1, 283 aa)
- CoaBC, Phosphopantothenoylcysteine synthetase (COG0452; EC 4.1.1.36;EC 6.3.2.5): HRM2_RS13675 (WP_015904616.1, 412 aa)
- CoaD, Phosphopantetheine adenylyltransferase (COG0669; EC 2.7.7.3): HRM2_RS05500 (WP_015903015.1, 167 aa)
- CoaE, Dephospho-CoA kinase (COG0237; EC 2.7.1.24): HRM2_RS15715 (WP_015905026.1, 213 aa)
Not found in this genome: PanD (COG0853), aPPS (COG1701), CoaA (COG1072), PanK (COG5146), PoK (COG1829), CAB4 (COG1019)

Pathway or system: Pantothenate/CoA biosynthesis.
